Tmem106a
Organism: Rattus norvegicus (translated from human by orthology)
Evidence: text mining, prediction, high-throughput screens or automatic expansion of pathway diagrams; not curated as such by hand
Identifier: A0A8I5ZLV0

Text-mined or predicted regulation:
1. Egr1 regulates transcription of Tmem106a [PAZAR, DoRothEA confidence D; PMID 20690147]
2. Zfp263 regulates transcription of Tmem106a [PAZAR, DoRothEA confidence D; PMID 19887448]
3. Transcription factors without a cited paper, each regulates transcription of Tmem106a: A0A8I5ZMQ8, A6IHU9, Esr1, Ets1, Fos, Hnf4a, Runx1 [PAZAR, DoRothEA confidence D]